Organism: Zostera marina
Source: MapMan bin assignment (PLAZA 5.0)

Genes assigned to this bin (1):
- Zosma03g26320

MapMan bin: Coenzyme metabolism > iron-sulfur cluster assembly machinery > mitochondrial ISC system > transfer phase > chaperone (HSCA)
Identifier: 7.11.2.2.5
Parent bin: Coenzyme metabolism > iron-sulfur cluster assembly machinery > mitochondrial ISC system > transfer phase
